C5-Branched dibasic acid metabolism - Yersinia entomophaga
KEGG pathway yeg00660
Organism: Yersinia entomophaga (Prokaryotes > Bacteria > Enterobacteria > Yersinia)
Genes are placed on KEGG's reference pathway by orthology. The organism may not use every step.
Class: Metabolism > Carbohydrate metabolism

## Isoleucine biosynthesis, pyruvate => 2-oxobutanoate (module M00535, partly present)
(1) Pyruvate => (R)-2-Methylmalate. Reaction R07399. No gene is listed for this step.
(2) (R)-2-Methylmalate <=> 2-Methylmaleate. (R)-2-Methylmalate <=> 2-Methylmaleate + H2O (R03896, EC 4.2.1.35). Catalysed by 3-isopropylmalate/(R)-2-methylmalate dehydratase large subunit: PL78_13900; 3-isopropylmalate/(R)-2-methylmalate dehydratase small subunit: leuD (PL78_13895).
(3) 2-Methylmaleate <=> D-erythro-3-Methylmalate. 2-Methylmaleate + H2O <=> D-erythro-3-Methylmalate (R03898, EC 4.2.1.35). Catalysed by 3-isopropylmalate/(R)-2-methylmalate dehydratase large subunit: PL78_13900; 3-isopropylmalate/(R)-2-methylmalate dehydratase small subunit: leuD.
(4) D-erythro-3-Methylmalate <=> 2-Oxobutanoate. 2-Oxobutanoate + CO2 + NADH + H+ <=> D-erythro-3-Methylmalate + NAD+ (R00994, EC 1.1.1.85). Catalysed by 3-isopropylmalate dehydrogenase: PL78_13905.

## Further reactions
- Pyruvate => (S)-2-Acetolactate. (S)-2-Acetolactate + CO2 <=> 2 Pyruvate (R00226, EC 2.2.1.6). Catalysed by acetolactate synthase I/II/III large subunit: PL78_13925, PL78_04675, PL78_07610; acetolactate synthase I/III small subunit: ilvH (PL78_13930); acetolactate synthase II small subunit: ilvM (PL78_07605).
- (S)-2-Acetolactate => (R)-Acetoin. (S)-2-Acetolactate <=> (R)-Acetoin + CO2 (R02948, EC 4.1.1.5). Catalysed by acetolactate decarboxylase: PL78_04670.
- Itaconate <=> Itaconyl-CoA. ATP + Itaconate + CoA <=> ADP + Orthophosphate + Itaconyl-CoA (R02404, EC 6.2.1.5). Catalysed by succinyl-CoA synthetase alpha subunit: PL78_01470; succinyl-CoA synthetase beta subunit: sucC (PL78_01465).
